Organism: Dermacoccus nishinomiyaensis M25, genome GCF_000725405.1 (Actinomycetota); 2 of 3 orthologous groups of one pathway present.

- LipA, Lipoate synthase (COG0320; EC 2.8.1.8): HX89_RS05780 (WP_006946581.1, 341 aa)
  [[Fe-S] cluster scaffold protein carrying a second [4Fe-4S](2+) cluster] + N(6)-octanoyl-L-lysyl-[protein] + 2 oxidized [2Fe-2S]-[ferredoxin] + 2 S-adenosyl-L-methionine + 4 H(+) = [[Fe-S] cluster scaffold protein] + N(6)-[(R)-dihydrolipoyl]-L-lysyl-[protein] + 4 Fe(3+) + 2 hydrogen sulfide + 2 5'-deoxyadenosine + 2 L-methionine + 2 reduced [2Fe-2S]-[ferredoxin]
- LipB, Lipoate-protein ligase B (COG0321; EC 2.3.1.181): HX89_RS05785 (WP_006946636.1, 213 aa)
  octanoyl-[ACP] + L-lysyl-[protein] = N(6)-octanoyl-L-lysyl-[protein] + holo-[ACP] + H(+)
Not found in this genome: LplA (COG0095)

Pathway or system: Lipoate biosynthesis.
